A KEGG organism pathway
Organism: Rahnella bonaserana (Prokaryotes > Bacteria > Enterobacteria > Rahnella)
Genes are placed on KEGG's reference pathway by orthology. The organism may not use every step.

Reaction sequence 1
1) L-Glutamate => gamma-L-Glutamyl-L-cysteine. ATP + L-Glutamate + L-Cysteine <=> ADP + Orthophosphate + gamma-L-Glutamyl-L-cysteine (R00894, EC 6.3.2.2). Catalysed by glutamate---cysteine ligase: gshA (QNM34_03485).
2) gamma-L-Glutamyl-L-cysteine => Glutathione. ATP + gamma-L-Glutamyl-L-cysteine + Glycine <=> ADP + Orthophosphate + Glutathione (R00497, EC 6.3.2.3). Catalysed by glutathione synthase: gshB (QNM34_18170).

Further reactions
- 5-Oxoproline => L-Glutamate. ATP + 5-Oxoproline + 2 H2O <=> ADP + Orthophosphate + L-Glutamate (R00251, EC 3.5.2.9). Catalysed by 5-oxoprolinase (ATP-hydrolysing) subunit A: pxpA (QNM34_16260); 5-oxoprolinase (ATP-hydrolysing) subunit B: pxpB (QNM34_16270); 5-oxoprolinase (ATP-hydrolysing) subunit C: QNM34_16265.
- NADPH + Glutathione disulfide => NADP+ + Glutathione. 2 Glutathione + NADP+ <=> Glutathione disulfide + NADPH + H+ (R00115, EC 1.8.1.7). Catalysed by glutathione reductase (NADPH): gorA (QNM34_00715).
- Glutathione => Glutathione disulfide. Hydrogen peroxide + 2 Glutathione <=> Glutathione disulfide + 2 H2O (R00274, EC 1.11.1.9). Catalysed by glutathione peroxidase: QNM34_09600, QNM34_14315.
- Glutathione => Cys-Gly + L-Glutamate. Glutathione + H2O <=> Cys-Gly + L-Glutamate (R00494, EC 3.4.19.13). Catalysed by gamma-glutamyltranspeptidase / glutathione hydrolase: ggt (QNM34_17435).
- Cys-Gly => Glycine + L-Cysteine. Cys-Gly + H2O <=> L-Cysteine + Glycine (R00899, EC 3.4.11.1, 3.4.11.2, 3.4.11.23, 3.4.13.-). Catalysed by leucyl aminopeptidase: pepA (QNM34_19795); aminopeptidase N: pepN (QNM34_07650); dipeptidase D: pepD (QNM34_04930); PepB aminopeptidase: pepB (QNM34_05295).
- Glutathione + L-Amino acid => (5-L-Glutamyl)-L-amino acid + Cys-Gly. Glutathione + L-Amino acid <=> Cys-Gly + (5-L-Glutamyl)-L-amino acid (R01262, EC 2.3.2.2). Catalysed by gamma-glutamyltranspeptidase / glutathione hydrolase: ggt.
- RX + Glutathione => R-S-Glutathione. RX + Glutathione <=> Halide + R-S-Glutathione (R03522, EC 2.5.1.18). Catalysed by glutathione S-transferase: yfcF (QNM34_00280), gstA (QNM34_14000), QNM34_20535, QNM34_20580, QNM34_20680.
- R-S-Glutathione => R-S-Cysteinylglycine + L-Glutamate. R-S-Glutathione + H2O <=> R-S-Cysteinylglycine + L-Glutamate (R03916, EC 2.3.2.2). Catalysed by gamma-glutamyltranspeptidase / glutathione hydrolase: ggt.
- R-S-Cysteinylglycine => S-Substituted L-cysteine + Glycine. R-S-Cysteinylglycine + H2O <=> S-Substituted L-cysteine + Glycine (R04951, EC 3.4.11.1, 3.4.11.2, 3.4.11.23, 3.4.13.-). Catalysed by leucyl aminopeptidase: pepA; aminopeptidase N: pepN; dipeptidase D: pepD; PepB aminopeptidase: pepB.
- Glutathione => Glutathione disulfide. 2 Glutathione + ROOH <=> Glutathione disulfide + H2O + ROH (R12578, EC 1.11.1.27). Catalysed by glutathione-dependent peroxiredoxin: QNM34_21830.
- NADP+ => NADPH. Isocitrate + NADP+ <=> 2-Oxoglutarate + CO2 + NADPH + H+ (R00267, EC 1.1.1.42). Catalysed by isocitrate dehydrogenase: icd (QNM34_14975).
- NADP+ => NADPH. 6-Phospho-D-gluconate + NADP+ <=> D-Ribulose 5-phosphate + CO2 + NADPH + H+ (R01528, EC 1.1.1.44). Catalysed by 6-phosphogluconate dehydrogenase: gndA (QNM34_12815).
- L-Ornithine => Putrescine. L-Ornithine <=> Putrescine + CO2 (R00670, EC 4.1.1.17). Catalysed by ornithine decarboxylase: speF (QNM34_18265).
- Putrescine => Spermidine. S-Adenosylmethioninamine + Putrescine <=> 5'-Methylthioadenosine + Spermidine (R01920, EC 2.5.1.16). Catalysed by spermidine synthase: speE (QNM34_18755).
- Cadaverine => Aminopropylcadaverine. S-Adenosylmethioninamine + Cadaverine <=> 5'-Methylthioadenosine + Aminopropylcadaverine (R08359, EC 2.5.1.16). Catalysed by spermidine synthase: speE.

Name of this pathway: Glutathione metabolism - Rahnella bonaserana
KEGG pathway rbon00480
Class: Metabolism > Metabolism of other amino acids

Modules complete in this genome
- Glutathione biosynthesis, glutamate => glutathione (M00118)
